Amino sugar and nucleotide sugar metabolism - Serratia entomophila
KEGG pathway senp00520
Organism: Serratia entomophila (Prokaryotes > Bacteria > Enterobacteria > Serratia)
Genes are placed on KEGG's reference pathway by orthology. The organism may not use every step.
Class: Metabolism > Carbohydrate metabolism

UDP-MurNAc biosynthesis, Fru-6P => UDP-MurNAc (module M00995, complete in this genome):
1) D-Fructose 6-phosphate => D-Glucosamine 6-phosphate. L-Glutamine + D-Fructose 6-phosphate <=> L-Glutamate + D-Glucosamine 6-phosphate (R00768, EC 2.6.1.16). Catalysed by glutamine---fructose-6-phosphate transaminase (isomerizing): glmS (KHA73_23140).
2) D-Glucosamine 6-phosphate <=> alpha-D-Glucosamine 1-phosphate. alpha-D-Glucosamine 1-phosphate <=> D-Glucosamine 6-phosphate (R02060, EC 5.4.2.10). Catalysed by phosphoglucosamine mutase: glmM (KHA73_01855).
3) alpha-D-Glucosamine 1-phosphate => N-Acetyl-alpha-D-glucosamine 1-phosphate. Acetyl-CoA + alpha-D-Glucosamine 1-phosphate <=> CoA + N-Acetyl-alpha-D-glucosamine 1-phosphate (R05332, EC 2.3.1.157). Catalysed by bifunctional UDP-N-acetylglucosamine pyrophosphorylase / glucosamine-1-phosphate N-acetyltransferase: glmU (KHA73_23145).
4) N-Acetyl-alpha-D-glucosamine 1-phosphate => UDP-N-acetyl-alpha-D-glucosamine. UTP + N-Acetyl-alpha-D-glucosamine 1-phosphate <=> Diphosphate + UDP-N-acetyl-alpha-D-glucosamine (R00416, EC 2.7.7.23). Catalysed by bifunctional UDP-N-acetylglucosamine pyrophosphorylase / glucosamine-1-phosphate N-acetyltransferase: glmU.
5) UDP-N-acetyl-alpha-D-glucosamine => UDP-N-acetyl-3-(1-carboxyvinyl)-D-glucosamine. Phosphoenolpyruvate + UDP-N-acetyl-alpha-D-glucosamine <=> UDP-N-acetyl-3-(1-carboxyvinyl)-D-glucosamine + Orthophosphate (R00660, EC 2.5.1.7). Catalysed by UDP-N-acetylglucosamine 1-carboxyvinyltransferase: murA (KHA73_21055).
6) UDP-N-acetyl-3-(1-carboxyvinyl)-D-glucosamine => UDP-N-acetylmuramate. UDP-N-acetylmuramate + NAD+ <=> UDP-N-acetyl-3-(1-carboxyvinyl)-D-glucosamine + NADH + H+ (R03191, EC 1.3.1.98). Catalysed by UDP-N-acetylmuramate dehydrogenase: murB (KHA73_22000). Alternatively: UDP-N-acetylmuramate + NADP+ <=> UDP-N-acetyl-3-(1-carboxyvinyl)-D-glucosamine + NADPH + H+ (R03192, EC 1.3.1.98). Catalysed by UDP-N-acetylmuramate dehydrogenase: murB.

UDP-Glc biosynthesis, Glc => UDP-Glc (module M00549, complete in this genome):
1) alpha-D-Glucose => alpha-D-Glucose 6-phosphate. ATP + alpha-D-Glucose <=> ADP + alpha-D-Glucose 6-phosphate (R01786, EC 2.7.1.2). Catalysed by glucokinase: glk (KHA73_17225).
2) alpha-D-Glucose 6-phosphate <=> D-Glucose 1-phosphate. D-Glucose 1-phosphate <=> alpha-D-Glucose 6-phosphate (R00959, EC 5.4.2.2). Catalysed by phosphoglucomutase: pgm (KHA73_06405).
3) D-Glucose 1-phosphate <=> UDP-glucose. UTP + D-Glucose 1-phosphate <=> Diphosphate + UDP-glucose (R00289, EC 2.7.7.9). Catalysed by UTP--glucose-1-phosphate uridylyltransferase: galU (KHA73_08065), KHA73_08070, galU (KHA73_13365).

UDP-Gal biosynthesis, Gal => UDP-Gal (module M00554, complete in this genome):
1) alpha-D-Galactose => alpha-D-Galactose 1-phosphate. ATP + alpha-D-Galactose <=> ADP + alpha-D-Galactose 1-phosphate (R01092, EC 2.7.1.6). Catalysed by galactokinase: galK (KHA73_06720).
2) alpha-D-Galactose 1-phosphate <=> UDP-alpha-D-galactose. UDP-glucose + alpha-D-Galactose 1-phosphate <=> D-Glucose 1-phosphate + UDP-alpha-D-galactose (R00955, EC 2.7.7.12). Catalysed by UDPglucose--hexose-1-phosphate uridylyltransferase: galT (KHA73_06725).

UDP-GlcA/GalA biosynthesis, UDP-Glc => UDP-GlcA => UDP-GalA (module M00999, complete in this genome):
1) UDP-glucose => UDP-glucuronate. UDP-glucose + H2O + 2 NAD+ <=> UDP-glucuronate + 2 NADH + 2 H+ (R00286, EC 1.1.1.22). Catalysed by UDPglucose 6-dehydrogenase: KHA73_13360.
2) UDP-glucuronate <=> UDP-D-galacturonate (R01385, EC 5.1.3.6). Catalysed by UDP-glucuronate 4-epimerase: KHA73_13355.

GDP-Man biosynthesis, Fru-6P => GDP-Man (module M01000, partly present):
1) D-Fructose 6-phosphate <=> D-Mannose 6-phosphate. D-Mannose 6-phosphate <=> D-Fructose 6-phosphate (R00772, EC 5.3.1.8). Catalysed by mannose-6-phosphate isomerase: manA (KHA73_11510).
2) D-Mannose 6-phosphate <=> D-Mannose 1-phosphate (R01818, EC 5.4.2.8). Catalysed by phosphomannomutase: KHA73_08240.
3) D-Mannose 1-phosphate <=> GDP-mannose. Reaction R00885. No gene is listed for this step.

Further reactions:
1,6-Anhydro-N-acetyl-beta-muramate => N-Acetylmuramic acid 6-phosphate. ATP + 1,6-Anhydro-N-acetyl-beta-muramate + H2O <=> ADP + N-Acetylmuramic acid 6-phosphate (R12755, EC 2.7.1.170). Catalysed by anhydro-N-acetylmuramic acid kinase: anmK (KHA73_11280).
N-Acetyl-D-glucosamine => N-Acetyl-D-glucosamine 6-phosphate. ATP + N-Acetyl-D-glucosamine <=> ADP + N-Acetyl-D-glucosamine 6-phosphate (R01201, EC 2.7.1.59). Catalysed by N-acetylglucosamine kinase: nagK (KHA73_10210).
UDP-glucose <=> UDP-alpha-D-galactose (R00291, EC 5.1.3.2). Catalysed by UDP-glucose 4-epimerase: galE (KHA73_08175).
D-Glucosamine 6-phosphate => D-Fructose 6-phosphate. D-Glucosamine 6-phosphate + H2O <=> D-Fructose 6-phosphate + Ammonia (R00765, EC 3.5.99.6). Catalysed by glucosamine-6-phosphate deaminase: nagB (KHA73_06350).
UDP-N-acetyl-alpha-D-glucosamine <=> UDP-N-acetyl-D-mannosamine (R00420, EC 5.1.3.14). Catalysed by UDP-N-acetylglucosamine 2-epimerase (non-hydrolysing): wecB (KHA73_22515).
Chitin => N-Acetyl-D-glucosamine. Chitin + H2O <=> N-Acetyl-D-glucosamine + Chitin (R01206, EC 3.2.1.14). Catalysed by chitinase: KHA73_06330, KHA73_13465, KHA73_17550, KHA73_22600.
N-Acetyl-D-glucosamine 6-phosphate => D-Glucosamine 6-phosphate. N-Acetyl-D-glucosamine 6-phosphate + H2O <=> D-Glucosamine 6-phosphate + Acetate (R02059, EC 3.5.1.25). Catalysed by N-acetylglucosamine-6-phosphate deacetylase: nagA (KHA73_06345).
N-Acetyl-D-glucosamine => N-Acetyl-D-glucosamine 6-phosphate. Protein N(pi)-phospho-L-histidine + N-Acetyl-D-glucosamine <=> Protein histidine + N-Acetyl-D-glucosamine 6-phosphate (R05199, EC 2.7.1.193). Catalysed by sugar PTS system EIIA component: crr (KHA73_17430); N-acetylglucosamine PTS system EIICBA or EIICB component: nagE (KHA73_06355).
Chitin => Chitobiose. Chitin + H2O <=> Chitobiose + Chitin (R02334, EC 3.2.1.14). Catalysed by chitinase: KHA73_06330, KHA73_13465, KHA73_17550, KHA73_22600.
Chitobiose => N-Acetyl-D-glucosamine. Chitobiose + H2O <=> 2 N-Acetyl-D-glucosamine (R00022, EC 3.2.1.52). Catalysed by beta-N-acetylhexosaminidase: nagZ (KHA73_09645), KHA73_20390; hexosaminidase: KHA73_02115, KHA73_06375.
N-Acetylmuramic acid 6-phosphate <=> N-Acetyl-D-glucosamine 6-phosphate. (R)-Lactate + N-Acetyl-D-glucosamine 6-phosphate <=> N-Acetylmuramic acid 6-phosphate + H2O (R08555, EC 4.2.1.126). Catalysed by N-acetylmuramic acid 6-phosphate etherase: murQ (KHA73_18355).
N-Acetylmuramate => N-Acetylmuramic acid 6-phosphate. N-Acetylmuramate + Protein N(pi)-phospho-L-histidine <=> N-Acetylmuramic acid 6-phosphate + Protein histidine (R08559, EC 2.7.1.192). Catalysed by sugar PTS system EIIA component: crr.
alpha-D-Glucose 6-phosphate <=> beta-D-Fructose 6-phosphate (R02740, EC 5.3.1.9). Catalysed by glucose-6-phosphate isomerase: pgi (KHA73_21665).
alpha-D-Glucose 6-phosphate <=> D-Fructose 6-phosphate (R13199, EC 5.3.1.9). Catalysed by glucose-6-phosphate isomerase: pgi.
D-Glucose 1-phosphate <=> ADP-glucose. ATP + D-Glucose 1-phosphate <=> Diphosphate + ADP-glucose (R00948, EC 2.7.7.27). Catalysed by glucose-1-phosphate adenylyltransferase: glgC (KHA73_00530).
D-Mannose => D-Mannose 6-phosphate. Protein N(pi)-phospho-L-histidine + D-Mannose <=> Protein histidine + D-Mannose 6-phosphate (R02630, EC 2.7.1.191). Catalysed by mannose PTS system EIIAB component: manX (KHA73_13935); mannose PTS system EIIC component: KHA73_13940; mannose PTS system EIID component: KHA73_13945.
D-Fructose => D-Fructose 6-phosphate. ATP + D-Fructose <=> ADP + D-Fructose 6-phosphate (R00760, EC 2.7.1.4). Catalysed by fructokinase: mak (KHA73_04645), KHA73_20480.
D-Glucose => alpha-D-Glucose 6-phosphate. Protein N(pi)-phospho-L-histidine + D-Glucose <=> Protein histidine + alpha-D-Glucose 6-phosphate (R02738, EC 2.7.1.199). Catalysed by sugar PTS system EIIA component: crr; glucose PTS system EIICB or EIICBA component: ptsG (KHA73_09585); maltose/glucose PTS system EIICB component: malX (KHA73_11475).

Other genes on the map:
wecC (KHA73_22510): UDP-N-acetyl-D-mannosamine dehydrogenase [K02472; EC 1.1.1.336]
arnA (KHA73_10950): bifunctional UDP-4-amino-4-deoxy-L-arabinose formyltransferase/UDP-glucuronic acid oxidase ArnA [K10011; EC 2.1.2.13, 1.1.1.305]
arnB (KHA73_10940): UDP-4-amino-4-deoxy-L-arabinose aminotransferase [K07806; EC 2.6.1.87]
arnC (KHA73_10945): undecaprenyl-phosphate 4-deoxy-4-formamido-L-arabinose transferase [K10012; EC 2.4.2.53]
KHA73_10955: 4-deoxy-4-formamido-L-arabinose-phosphoundecaprenol deformylase [K13014; EC 3.5.1.-]

Compounds on the reference map, across all species:
UDP-glucose; D-Glucose; UDP-N-acetyl-alpha-D-glucosamine; UDP-alpha-D-galactose; D-Fructose 6-phosphate; D-Fructose; GDP-mannose; D-Glucose 1-phosphate; CMP-N-acetylneuraminate; N-Acetyl-D-glucosamine; D-Mannose; UDP-glucuronate; D-Xylose; UDP-D-xylose; D-Glucuronate; UDP-N-acetyl-D-galactosamine; D-Arabinose; L-Arabinose; alpha-D-Glucose; N-Acetylneuraminate; D-Mannose 6-phosphate; GDP-L-fucose; D-Glucosamine; D-Galacturonate; D-Glucosamine 6-phosphate; N-Acetyl-D-glucosamine 6-phosphate; GDP-glucose; alpha-D-Galactose 1-phosphate; Chitin; ADP-glucose; CDP-glucose; UDP-D-galacturonate; D-Mannose 1-phosphate; N-Acetyl-D-mannosamine; alpha-D-Glucose 6-phosphate; Pectin; Chitosan; UDP-L-arabinose; GDP-D-mannuronate; alpha-D-Galactose; Ferricytochrome b5; Ferrocytochrome b5; L-Fucose; UDP-N-acetylmuramate; N-Acetyl-D-galactosamine; UDP-N-acetyl-D-mannosamine; CDP-4-dehydro-6-deoxy-D-glucose; GDP-4-dehydro-6-deoxy-D-mannose; UDP-apiose; Chitobiose; CDP-abequose; UDP-L-rhamnose; GDP-L-galactose; 1,4-beta-D-Xylan; Arabinan; N-Acetylmuramate; GDP-6-deoxy-D-talose; L-Fucose 1-phosphate; GDP-6-deoxy-D-mannose; N-Glycoloyl-neuraminate; CDP-3,6-dideoxy-D-glucose; CDP-3,6-dideoxy-D-mannose; CMP-N-glycoloylneuraminate; UDP-alpha-D-galactofuranose; beta-L-Arabinose 1-phosphate; 1-Phospho-alpha-D-galacturonate; UDP-4-dehydro-6-deoxy-D-glucose; N-Acetyl-D-mannosamine 6-phosphate; CDP-4-dehydro-3,6-dideoxy-D-glucose; N-Acetyl-alpha-D-glucosamine 1-phosphate; UDP-N-acetyl-2-amino-2-deoxy-D-glucuronate; UDP-2-acetamido-4-dehydro-2,6-dideoxyglucose; UDP-2-acetamido-4-amino-2,4,6-trideoxy-alpha-D-glucose; UDP-N-acetyl-3-(1-carboxyvinyl)-D-glucosamine; D-Glucuronate 1-phosphate; D-Glucosaminide; alpha-D-Glucosamine 1-phosphate; UDP-N-acetyl-D-mannosaminouronate; N-Acetylneuraminate 9-phosphate; D-Galactosamine 6-phosphate; UDP-6-sulfoquinovose; UDP-N-acetyl-D-galactosaminuronic acid; GDP-L-gulose; UDP-L-Ara4N; UDP-L-Ara4FN; UDP-L-Ara4O; Undecaprenyl phosphate alpha-L-Ara4FN; Undecaprenyl phosphate alpha-L-Ara4N; alpha-D-Arabinopyranose 1-phosphate; N-Acetylmuramic acid 6-phosphate; GDP-D-arabinopyranose; CDP-4-dehydro-3,6-dideoxy-D-glucose epimer; CDP-ascarylose; UDP-4-keto-rhamnose; N-Acetyl-alpha-D-galactosamine 1-phosphate; UDP-L-arabinofuranose; UDP-2,3-diacetamido-2,3-dideoxy-alpha-D-glucuronate; UDP-2,3-diacetamido-2,3-dideoxy-alpha-D-mannuronate; 1,6-Anhydro-N-acetyl-beta-muramate; UDP-2-acetamido-2,6-dideoxy-beta-L-arabino-hexos-4-ulose; UDP-4-amino-4,6-dideoxy-N-acetyl-beta-L-altrosamine; UDP-2,4-bis(acetamido)-2,4,6-trideoxy-beta-L-altropyranose; 2,4-Bis(acetamido)-2,4,6-trideoxy-beta-L-altropyranose; Pseudaminic acid; CMP-pseudaminic acid; UDP-N,N'-diacetylbacillosamine; UDP-2-acetamido-3-amino-2,3-dideoxy-alpha-D-glucuronate; UDP-2-acetamido-2-deoxy-alpha-D-ribo-hex-3-uluronate; N,N'-Diacetyllegionaminate; CMP-N,N'-diacetyllegionaminate; 2,4-Diacetamido-2,4,6-trideoxy-D-mannopyranose; GDP-4-amino-4,6-dideoxy-alpha-D-mannose; GDP-4-acetamido-4,6-dideoxy-alpha-D-mannose; 3-Deoxy-D-glycero-D-galacto-non-2-ulopyranosonate; N-Acetylmuramic acid alpha-1-phosphate; 3-Deoxy-D-glycero-D-galacto-non-2-ulopyranosonate 9-phosphate; CMP-3-deoxy-D-glycero-D-galacto-non-2-ulopyranosonate; alpha-D-Galactosamine 1-phosphate

Modules complete in this genome:
UDP-Glc biosynthesis, Glc => UDP-Glc (M00549)
UDP-Gal biosynthesis, Gal => UDP-Gal (M00554)
UDP-GlcNAc biosynthesis, prokaryotes, Fru-6P => UDP-GlcNAc (M00909)
UDP-MurNAc biosynthesis, Fru-6P => UDP-MurNAc (M00995)
UDP-GlcA/GalA biosynthesis, UDP-Glc => UDP-GlcA => UDP-GalA (M00999)

Related pathways:
Glycolysis / Gluconeogenesis; Pentose and glucuronate interconversions; Fructose and mannose metabolism; Galactose metabolism; Ascorbate and aldarate metabolism; Starch and sucrose metabolism; Polyketide sugar unit biosynthesis; Acarbose and validamycin biosynthesis; Lipopolysaccharide biosynthesis; Peptidoglycan biosynthesis
